Organism: Aquitalea aquatica. Proteins placed by automatic annotation (unreviewed entries).

Sub-pathway: FMN from riboflavin (ATP route)
Step 1 of 1: riboflavin kinase (EC 2.7.1.26); FAD synthase (EC 2.7.7.2). Genes: H2Z84_01940 (A0A838Y3F5)
  riboflavin + ATP = FMN + ADP + H(+) [RHEA:14357]
  FMN + ATP + H(+) = FAD + diphosphate [RHEA:17237]

Pathway: FMN biosynthesis (cofactor biosynthesis) in Aquitalea aquatica.
